Glycerol degradation via glycerol kinase pathway in Marivibrio halodurans

Class: Polyol metabolism. Proteins placed by automatic annotation (unreviewed entries).

Sub-pathway: sn-glycerol 3-phosphate from glycerol
Step 1 of 1: glycerol kinase (EC 2.7.1.30). Genes: glpK (KAJ83_06070, A0A8J7RXV6)
  glycerol + ATP = sn-glycerol 3-phosphate + ADP + H(+) [RHEA:21644]
